DTTP biosynthesis in Neorhodopirellula pilleata

Class: Pyrimidine metabolism. Proteins placed by automatic annotation (unreviewed entries).

Member: thymidylate synthase (EC 2.1.1.45). Genes: thyA (Pla100_45610, A0A5C6A216)
  dUMP + (6R)-5,10-methylene-5,6,7,8-tetrahydrofolate = 7,8-dihydrofolate + dTMP [RHEA:12104]
